Organism: Pan paniscus
Source: Rat Genome Database Pathway Ontology annotations
Evidence codes: ISO sequence orthology

Genes annotated directly: ISO from SMPDB (22):
- ENO1 (enolase 1)
- GALM (galactose mutarotase)
- PC (pyruvate carboxylase)
- G6PC1 (glucose-6-phosphatase catalytic subunit 1)
- SLC25A11 (solute carrier family 25 member 11)
- SLC2A2 (solute carrier family 2 member 2)
- PGAM2 (phosphoglycerate mutase 2)
- BPGM (bisphosphoglycerate mutase)
- LOC100995352 (keratin-associated protein 10-2)
- GAPDH (glyceraldehyde-3-phosphate dehydrogenase)
- PCK1
- PGAM1 (phosphoglycerate mutase 1)
- PGM1 (phosphoglucomutase 1)
- PANK1 (pantothenate kinase 1)
- HK2 (hexokinase 2)
- SLC37A4 (solute carrier family 37 member 4)
- MPC1 (mitochondrial pyruvate carrier 1)
- MDH2 (malate dehydrogenase 2)
- FBP1 (fructose-bisphosphatase 1)
- GPI (glucose-6-phosphate isomerase)
- TPI1 (triosephosphate isomerase 1)
- LDHAL6A (lactate dehydrogenase A like 6A)

Pathway: phosphoenolpyruvate carboxykinase deficiency pathway
A condition resulting from alterations in the gluconeogenesis pathway due to defects in the cytosolic PCK1 gene.
Identifier: PW:0002617
Synonyms: PCK1 deficiency pathway; PCK deficiency pathway; PEPCK deficiency pathway
Parent terms: is a liver disease pathway; is a inborn error of carbohydrate metabolism pathway
